One subsystem of Path2Models BMID000000142439, a genome-scale metabolic model of Pseudomonas poae RE*1-1-14: 25 reactions and 53 genes.
The model assigns no subsystems; reactions are grouped by the KEGG pathway of their KEGG reaction, so a group may be only a fragment of its pathway. Arrows are two-way because the pipeline did not curate directions.

1. Succinate:CoA ligase (ADP-forming), EC 6.2.1.4, 6.2.1.5
   ADP + phosphate + succinyl-CoA(5-) <=> CoA + succinate(2-) + ATP  (intracellular)
   Genes: sucC [H045_05330] or sucD [H045_05335]
   KEGG R00405

2. Succinate:(acceptor) oxidoreductase, EC 1.3.5.1, 1.3.99.1
   H(+) + succinate(2-) + FAD <=> H(+) + FADH2 + fumarate(2-)  (intracellular)
   Genes: sdhC [H045_05295] or sdhD [H045_05300] or sdhA [H045_05305] or H045_RS05260 [H045_05310]
   KEGG R00408

3. (S)-malate hydro-lyase (fumarate-forming), EC 4.2.1.2
   H2O + fumarate(2-) <=> (S)-malate  (intracellular)
   Genes: H045_RS01155 [H045_01140] or H045_RS12530 [H045_12570] or H045_RS15575 [H045_15630]
   KEGG R01082

4. succinyl-CoA:malate CoA-transferase, EC 2.8.3.-
   succinyl-CoA(5-) + (S)-malate <=> (S)-malyl-CoA + succinate(2-)  (intracellular)
   Genes: sucC [H045_05330] or sucD [H045_05335]
   KEGG R00406

5. isocitrate hydro-lyase (cis-aconitate-forming), EC 4.2.1.3
   H2O + cis-aconitate(3-) <=> isocitrate(3-)  (intracellular)
   Genes: acnA [H045_04225] or acnB [H045_09545] or acnD [H045_14045]
   KEGG R01900

6. Isocitrate:NADP+ oxidoreductase (decarboxylating), EC 1.1.1.42
   CO(2) + 2-oxoglutarate + NADPH <=> NADP(+) + isocitrate(3-)  (intracellular)
   Genes: icd [H045_11230] or H045_RS11130 [H045_11235]
   KEGG R00267

7. 3-oxopropanoate:NADP+ oxidoreductase (CoA-malonylating), EC 1.2.1.-, 1.2.1.18, 1.2.1.75
   H(+) + malonyl-CoA(5-) + NADPH <=> CoA + 3-oxopropanoate + NADP(+)  (intracellular)
   Genes: H045_RS10905 [H045_11015] or H045_RS16565 [H045_16615] or H045_RS24100 [H045_24070]
   KEGG R00740

8. 5,10-methylenetetrahydrofolate:NADP+ oxidoreductase, EC 1.5.1.5
   (6R)-5,10-methylenetetrahydrofolate + NADP(+) <=> (6R)-5,10-methenyltetrahydrofolate + NADPH  (intracellular)
   Genes: folD [H045_11765]
   KEGG R01220

9. 5,10-Methenyltetrahydrofolate 5-hydrolase (decyclizing), EC 3.5.4.9, 6.3.4.3
   H2O + (6R)-5,10-methenyltetrahydrofolate <=> H(+) + 10-formyltetrahydrofolate(2-)  (intracellular)
   Genes: folD [H045_11765]
   KEGG R01655

10. Formate:tetrahydrofolate ligase (ADP-forming), EC 3.5.4.9, 6.3.4.3
   ATP + formate + (6S)-5,6,7,8-tetrahydrofolate <=> 10-formyltetrahydrofolate(2-) + ADP + phosphate  (intracellular)
   Genes: purN [H045_13415] or purT [H045_15915] or purH [H045_23845]
   KEGG R00943

11. citrate hydro-lyase (cis-aconitate-forming), EC 4.2.1.3, 4.2.1.4
   H2O + cis-aconitate(3-) <=> citrate  (intracellular)
   Genes: acnA [H045_04225] or acnB [H045_09545] or acnD [H045_14045]
   KEGG R01325

12. acetyl-CoA:oxaloacetate C-acetyltransferase [(pro-S)-carboxymethyl-forming, ADP-phosphorylating], EC 2.3.3.8, 4.1.3.6
   CoA + citrate + ATP <=> acetyl-CoA(4-) + oxaloacetate + ADP + phosphate  (intracellular)
   Genes: gltA [H045_05290]
   KEGG R00352

13. Acetate:CoA ligase (AMP-forming), EC 6.2.1.1
   diphosphate(3-) + AMP + acetyl-CoA(4-) <=> CoA + acetate + ATP  (intracellular)
   Genes: H045_RS08585 [H045_08635] or acs [H045_14870]
   KEGG R00235

14. Acetyl-CoA:acetyl-CoA C-acetyltransferase, EC 2.3.1.16, 2.3.1.9
   CoA + acetoacetyl-CoA(4-) <=> 2 acetyl-CoA(4-)  (intracellular)
   Genes: H045_RS06275 [H045_06265] or H045_RS08595 [H045_08645] or H045_RS10090 [H045_10180] or H045_RS12540 [H045_12580] or H045_RS24000 [H045_23970]
   KEGG R00238

15. acetyl-CoA:phosphate acetyltransferase, EC 2.3.1.8
   CoA + acetyl phosphate(2-) <=> acetyl-CoA(4-) + phosphate  (intracellular)
   Genes: pta [H045_00640]
   KEGG R00230

16. Acetyl-CoA:carbon-dioxide ligase (ADP-forming), EC 6.4.1.2
   H(+) + malonyl-CoA(5-) + ADP + phosphate <=> acetyl-CoA(4-) + ATP + bicarbonate  (intracellular)
   Genes: H045_RS03215 [H045_03240] or accD [H045_12170] or accC [H045_23870] or accB [H045_23875] or H045_RS17040 [H045_17045]
   KEGG R00742

17. Pyruvate:carbon-dioxide ligase (ADP-forming), EC 6.4.1.1
   pyruvate + ATP + bicarbonate <=> H(+) + oxaloacetate + ADP + phosphate  (intracellular)
   Genes: oadA [H045_20710] or H045_RS20715 [H045_20715]
   KEGG R00344

18. phosphate:oxaloacetate carboxy-lyase (adding phosphate;phosphoenolpyruvate-forming), EC 4.1.1.31
   H(+) + oxaloacetate + phosphate <=> CO(2) + H2O + phosphoenolpyruvate  (intracellular)
   Genes: ppc [H045_03020] or H045_RS22240 [H045_22220]
   KEGG R00345

19. pyruvate:ferredoxin 2-oxidoreductase (CoA-acetylating), EC 1.2.7.-, 1.2.7.1
   H(+) + CO(2) + reduced ferredoxin + acetyl-CoA(4-) <=> CoA + oxidized ferredoxin + pyruvate  (intracellular)
   Genes: lpdA [H045_05325] or lpdA [H045_11890] or aceF [H045_23160] or aceE [H045_23165]
   KEGG R01196

20. 2-oxoglutarate:ferredoxin oxidoreductase (decarboxylating), EC 1.2.7.3
   2 H(+) + CO(2) + 2 reduced ferredoxin + succinyl-CoA(5-) <=> CoA + 2 oxidized ferredoxin + 2-oxoglutarate  (intracellular)
   Genes: H045_RS05265 [H045_05315] or odhB [H045_05320] or lpdA [H045_05325] or lpdA [H045_11890]
   KEGG R01197

21. ATP:pyruvate,water phosphotransferase, EC 2.7.9.2
   H2O + pyruvate + ATP <=> 2 H(+) + AMP + phosphoenolpyruvate + phosphate  (intracellular)
   Genes: ppsA [H045_13995] or pyk [H045_15620]
   KEGG R00199

22. (S)-3-Hydroxybutanoyl-CoA:NAD+ oxidoreductase, EC 1.1.1.157, 1.1.1.211, 1.1.1.35
   H(+) + NADH(2-) + acetoacetyl-CoA(4-) <=> (S)-3-hydroxybutanoyl-CoA(4-) + NAD(+)  (intracellular)
   Genes: fadB [H045_04280] or H045_RS04705 [H045_04740] or H045_RS18720 [H045_18695]
   KEGG R01975

23. (S)-3-Hydroxybutanoyl-CoA hydro-lyase, EC 4.2.1.-, 4.2.1.116, 4.2.1.17, 4.2.1.55
   H2O + crotonoyl-CoA(4-) <=> (S)-3-hydroxybutanoyl-CoA(4-)  (intracellular)
   Genes: fadB [H045_04280] or H045_RS08605 [H045_08655] or H045_RS09865 [H045_09950] or H045_RS14290 [H045_14355]
   KEGG R03026

24. 5-methyltetrahydrofolate:NAD+ oxidoreductase, EC 1.5.1.20
   H(+) + NADH(2-) + (6R)-5,10-methylenetetrahydrofolate <=> 5-methyltetrahydrofolate(2-) + NAD(+)  (intracellular)
   Genes: metF [H045_19035]
   KEGG R07168

25. 3-Hydroxypropionyl-CoA hydro-lyase, EC 4.2.1.116, 4.2.1.17
   H2O + acryloyl-CoA(4-) <=> 3-hydroxypropanoyl-CoA(4-)  (intracellular)
   Genes: fadB [H045_04280] or H045_RS08605 [H045_08655] or H045_RS09865 [H045_09950] or H045_RS14290 [H045_14355]
   KEGG R03045

Genes: H045_RS08585, acs, sucC, sucD, H045_RS01155, H045_RS12530, H045_RS15575, acnA, acnB, acnD, oadA, H045_RS20715, fadB, H045_RS04705, H045_RS18720, H045_RS08605, H045_RS09865, H045_RS14290, H045_RS06275, H045_RS08595, H045_RS10090, H045_RS12540, H045_RS24000, pta, icd, H045_RS11130, ppc, H045_RS22240, ppsA, pyk, H045_RS03215, accD, accC, accB, H045_RS17040, H045_RS10905, H045_RS16565, H045_RS24100, sdhC, sdhD, sdhA, H045_RS05260, metF, folD, purN, purT, purH, lpdA, aceF, aceE, gltA, H045_RS05265, odhB

Subsystem: Carbon fixation pathways in prokaryotes